Urea cycle in Butyricimonas virosa DSM 23226
Subsystem of AGORA2 Butyricimonas virosa DSM 23226, a genome-scale metabolic model of Butyricimonas virosa DSM 23226, version 2.01. It holds 8 reactions and 11 genes.

reaction | equation | compartment | EC | gene rule | PMID
ACODAr: Acetylornithine deacetylase, reversible | N(2)-acetyl-L-ornithine + H2O <-> Acetate + Ornithine | cytosol | 3.5.1.14, 3.5.1.16 | g.207074.CDS.1765 or (g.207074.CDS.2595 or g.207074.CDS.1974) | -
CITRH: L Citrulline N5 carbamoyldihydrolase | L-citrulline + H2O + 2 H+ <-> CO2 + Ammonium + Ornithine | cytosol | - | g.207074.CDS.2762 or g.207074.CDS.1682 | -
OCBT: ornithine carbamoyltransferase | Carbamoyl phosphate + Ornithine <-> L-citrulline + H+ + phosphate | cytosol | 2.1.3.3 | g.207074.CDS.3453 | -
ORNDC: Ornithine Decarboxylase | H+ + Ornithine -> CO2 + Putrescine | cytosol | 4.1.1.17 | g.207074.CDS.3853 | -
AGPR: N-acetyl-g-glutamyl-phosphate reductase | 2-acetamido-5-oxopentanoate + NADP+ + phosphate <-> N-acetyl-L-gamma-glutamyl phosphate(3-) + H+ + NADPH | cytosol | 1.2.1.38 | g.207074.CDS.1220 | -
ARGN: Arginase | L-arginine + H2O -> Ornithine + Urea | cytosol | 3.5.3.1 | g.207074.CDS.434 or g.207074.CDS.380 | -
G5SADs: L-Glutamate 5-Semialdehyde Dehydratase (Spontaneous) | L-Glutamate 5-semialdehyde -> 1-Pyrroline-5-carboxylate + H2O + H+ | cytosol | - | - | -
r0085: 2-Oxoglutaramate Amidohydrolase | 2-oxoglutaramate + H2O -> 2-Oxoglutarate + Ammonium | cytosol | 3.5.1.111, 3.5.1.3 | g.207074.CDS.1322 | -